A KEGG organism pathway
Organism: Planococcus dechangensis (Prokaryotes > Bacteria > Bacilli > Planococcus)
The steps and any description are KEGG's general ones. This genome's genes are matched to them by orthology.

[Reaction sequence 1]
1) D-Glyceraldehyde 3-phosphate + Pyruvate <=> 1-Deoxy-D-xylulose 5-phosphate. Pyruvate + D-Glyceraldehyde 3-phosphate <=> 1-Deoxy-D-xylulose 5-phosphate + CO2 (R05636, EC 2.2.1.7). Catalysed by 1-deoxy-D-xylulose-5-phosphate synthase: H1Q58_07730.
2) 1-Deoxy-D-xylulose 5-phosphate => 2-C-Methyl-D-erythritol 4-phosphate. 2-C-Methyl-D-erythritol 4-phosphate + NADP+ <=> 1-Deoxy-D-xylulose 5-phosphate + NADPH + H+ (R05688, EC 1.1.1.267). Catalysed by 1-deoxy-D-xylulose-5-phosphate reductoisomerase: H1Q58_09940.
3) 2-C-Methyl-D-erythritol 4-phosphate => 4-(Cytidine 5'-diphospho)-2-C-methyl-D-erythritol. 2-C-Methyl-D-erythritol 4-phosphate + CTP <=> 4-(Cytidine 5'-diphospho)-2-C-methyl-D-erythritol + Diphosphate (R05633, EC 2.7.7.60). Catalysed by 2-C-methyl-D-erythritol 4-phosphate cytidylyltransferase: ispD (H1Q58_00505).
4) 4-(Cytidine 5'-diphospho)-2-C-methyl-D-erythritol => 2-Phospho-4-(cytidine 5'-diphospho)-2-C-methyl-D-erythritol. 4-(Cytidine 5'-diphospho)-2-C-methyl-D-erythritol + ATP <=> 2-Phospho-4-(cytidine 5'-diphospho)-2-C-methyl-D-erythritol + ADP (R05634, EC 2.7.1.148). Catalysed by 4-diphosphocytidyl-2-C-methyl-D-erythritol kinase: H1Q58_00240.
5) 2-Phospho-4-(cytidine 5'-diphospho)-2-C-methyl-D-erythritol => 2-C-Methyl-D-erythritol 2,4-cyclodiphosphate. 2-Phospho-4-(cytidine 5'-diphospho)-2-C-methyl-D-erythritol <=> 2-C-Methyl-D-erythritol 2,4-cyclodiphosphate + CMP (R05637, EC 4.6.1.12). Catalysed by 2-C-methyl-D-erythritol 2,4-cyclodiphosphate synthase: H1Q58_00510.
6) 2-C-Methyl-D-erythritol 2,4-cyclodiphosphate => 1-Hydroxy-2-methyl-2-butenyl 4-diphosphate. 2-C-Methyl-D-erythritol 2,4-cyclodiphosphate + 2 Reduced ferredoxin <=> 1-Hydroxy-2-methyl-2-butenyl 4-diphosphate + H2O + 2 Oxidized ferredoxin (R08689, EC 1.17.7.1). Catalysed by (E)-4-hydroxy-3-methylbut-2-enyl-diphosphate synthase: ispG (H1Q58_07525). Alternatively: 1-Hydroxy-2-methyl-2-butenyl 4-diphosphate + H2O + Oxidized flavodoxin <=> 2-C-Methyl-D-erythritol 2,4-cyclodiphosphate + Reduced flavodoxin (R10859, EC 1.17.7.3). Catalysed by (E)-4-hydroxy-3-methylbut-2-enyl-diphosphate synthase: ispG.
7) 1-Hydroxy-2-methyl-2-butenyl 4-diphosphate => Isopentenyl diphosphate. 1-Hydroxy-2-methyl-2-butenyl 4-diphosphate + 2 Reduced ferredoxin + 2 H+ <=> Isopentenyl diphosphate + 2 Oxidized ferredoxin + H2O (R05884, EC 1.17.7.4). Catalysed by 4-hydroxy-3-methylbut-2-en-1-yl diphosphate reductase: H1Q58_07490.
8) Isopentenyl diphosphate <=> Dimethylallyl diphosphate (R01123, EC 5.3.3.2). Catalysed by isopentenyl-diphosphate Delta-isomerase: H1Q58_09405.

[Reaction sequence 2]
1) Dimethylallyl diphosphate + Isopentenyl diphosphate => Geranyl diphosphate. Dimethylallyl diphosphate + Isopentenyl diphosphate <=> Diphosphate + Geranyl diphosphate (R01658, EC 2.5.1.1). Catalysed by geranylgeranyl diphosphate synthase, type II: H1Q58_07725.
2) Geranyl diphosphate + Isopentenyl diphosphate => trans,trans-Farnesyl diphosphate. Geranyl diphosphate + Isopentenyl diphosphate <=> Diphosphate + trans,trans-Farnesyl diphosphate (R02003, EC 2.5.1.10). Catalysed by geranylgeranyl diphosphate synthase, type II: H1Q58_07725.
3) trans,trans-Farnesyl diphosphate + Isopentenyl diphosphate => Geranylgeranyl diphosphate. trans,trans-Farnesyl diphosphate + Isopentenyl diphosphate <=> Diphosphate + Geranylgeranyl diphosphate (R02061, EC 2.5.1.29). Catalysed by geranylgeranyl diphosphate synthase, type II: H1Q58_07725.

[Further reactions]
- Acetyl-CoA <=> Acetoacetyl-CoA. 2 Acetyl-CoA <=> CoA + Acetoacetyl-CoA (R00238, EC 2.3.1.9). Catalysed by acetyl-CoA C-acetyltransferase: H1Q58_09595, H1Q58_13270.
- 1-Hydroxy-2-methyl-2-butenyl 4-diphosphate => Dimethylallyl diphosphate. Dimethylallyl diphosphate + 2 Oxidized ferredoxin + H2O <=> 1-Hydroxy-2-methyl-2-butenyl 4-diphosphate + 2 Reduced ferredoxin + 2 H+ (R08210, EC 1.17.7.4). Catalysed by 4-hydroxy-3-methylbut-2-en-1-yl diphosphate reductase: H1Q58_07490.
- trans,trans-Farnesyl diphosphate => di-trans,poly-cis-Undecaprenyl diphosphate. trans,trans-Farnesyl diphosphate + 8 Isopentenyl diphosphate <=> di-trans,poly-cis-Undecaprenyl diphosphate + 8 Diphosphate (R06447, EC 2.5.1.31). Catalysed by undecaprenyl diphosphate synthase: H1Q58_09950.
- trans,trans-Farnesyl diphosphate => all-trans-Heptaprenyl diphosphate. trans,trans-Farnesyl diphosphate + 4 Isopentenyl diphosphate <=> all-trans-Heptaprenyl diphosphate + 4 Diphosphate (R09247, EC 2.5.1.30). Catalysed by heptaprenyl diphosphate synthase component 1: H1Q58_09365; heptaprenyl diphosphate synthase component 2: hepT (H1Q58_09355).

This pathway is Terpenoid backbone biosynthesis - Planococcus dechangensis.
KEGG pathway pdec00900
Class: Metabolism > Metabolism of terpenoids and polyketides

[Modules complete in this genome]
- C10-C20 isoprenoid biosynthesis, bacteria (M00364)
- C5 isoprenoid biosynthesis, non-mevalonate pathway (M00096)
